A KEGG organism pathway
Organism: Myotis davidii (David's myotis) (Eukaryotes > Animals > Mammals > Chiroptera)
Derived from the reference map by orthology, which does not show that the pathway is active here.

Genes:
- CFTR (102773631): cystic fibrosis transmembrane conductance regulator [K05031; EC 5.6.1.6]
- 102759330: ATP-binding cassette sub-family C member 8 [K05032]
- ABCC9 (102770035): ATP binding cassette subfamily C member 9 [K05033]
- ABCA1 (102769534): ATP binding cassette subfamily A member 1 [K05641]
- ABCA3 (102760670): ATP binding cassette subfamily A member 3 [K05643]
- ABCA4 (102754529): ATP binding cassette subfamily A member 4 [K05644]
- ABCA7 (102763507): ATP binding cassette subfamily A member 7 [K05645]
- ABCA12 (102764815): ATP binding cassette subfamily A member 12 [K05646]
- ABCA13 (102755309): ATP binding cassette subfamily A member 13 [K05647]
- ABCA5 (102758981): ATP binding cassette subfamily A member 5 [K05648]
- ABCA6 (102769257): ATP-binding cassette sub-family A member 6 [K05649]
- ABCA9 (102768962): ATP binding cassette subfamily A member 9 [K05651]
- TAP1 (102761514): transporter 1, ATP binding cassette subfamily B member [K05653; EC 7.4.2.14]
- TAP2 (102768370): transporter 2, ATP binding cassette subfamily B member [K05654; EC 7.4.2.14]
- ABCB8 (102755393): ATP binding cassette subfamily B member 8 [K05655]
- ABCB9 (102771652): ATP binding cassette subfamily B member 9 [K05656]
- ABCB10 (102766139): ATP binding cassette subfamily B member 10 [K05657]
- ABCB1 (102756283): ATP binding cassette subfamily B member 1 [K05658; EC 7.6.2.2]
- ABCB4 (102755637): ATP binding cassette subfamily B member 4 [K05659; EC 7.6.2.2]
- ABCB5 (102756108): ATP binding cassette subfamily B member 5 [K05660]
- ABCB6 (102765392): ATP binding cassette subfamily B member 6 (Langereis blood group) [K05661]
- ABCB7 (102757766): ATP binding cassette subfamily B member 7 [K05662]
- ABCB11 (102774405): ATP binding cassette subfamily B member 11 [K05664]
- ABCC1 (102760334): ATP binding cassette subfamily C member 1 [K05665; EC 7.6.2.3]
- ABCC2 (102762700): ATP binding cassette subfamily C member 2 [K05666]
- ABCC3 (102770817): ATP binding cassette subfamily C member 3 [K05667]
- ABCC5 (102774335): multidrug resistance-associated protein 5 [K05668]
- ABCC6 (102758355): ATP binding cassette subfamily C member 6 [K05669]
- ABCC11 (102773250): ATP-binding cassette sub-family C member 11 [K05671]
- ABCC12 (102767965): multidrug resistance-associated protein 9 [K05672]
- ABCC4 (102754929): ATP binding cassette subfamily C member 4 [K05673]
- ABCC10 (102767169): ATP binding cassette subfamily C member 10 [K05674]
- ABCD1 (102761983): ATP binding cassette subfamily D member 1 [K05675; EC 7.6.2.4]
- ABCD2 (102770876): ATP binding cassette subfamily D member 2 [K05676; EC 7.6.2.4]
- ABCD3 (102754249): ATP binding cassette subfamily D member 3 [K05677; EC 7.6.2.4]
- ABCD4 (102758816): ATP binding cassette subfamily D member 4 [K05678; EC 7.6.2.8]
- ABCG1 (102761722): ATP binding cassette subfamily G member 1 [K05679]
- ABCG4 (102763953): ATP binding cassette subfamily G member 4 [K05680]
- 102761301: ATP-binding cassette sub-family G member 2 [K05681]
- ABCG5 (102763194): ATP binding cassette subfamily G member 5 [K05683]
- ABCG8 (102763481): ATP binding cassette subfamily G member 8 [K05684]

This pathway is ABC transporters - Myotis davidii (David's myotis).
KEGG pathway myd02010
Class: Environmental Information Processing > Membrane transport
